Organism: Cardamine hirsuta
Source: MapMan bin assignment (PLAZA 5.0)

Oleoyl-ACP thioesterase (2):
CARHR101420, CARHR218420

MapMan bin: Lipid metabolism > fatty acid biosynthesis > plastidial fatty acid synthase (ptFAS) system > termination of fatty acid chains
Identifier: 5.1.4.7
Parent bin: Lipid metabolism > fatty acid biosynthesis > plastidial fatty acid synthase (ptFAS) system
Child terms with annotated genes: Lipid metabolism > fatty acid biosynthesis > plastidial fatty acid synthase (ptFAS) system > termination of fatty acid chains > oleoyl-ACP thioesterase (FATA) (2)
